Selenocysteinyl-tRNA(Sec) biosynthesis in Aerococcus tenax

Class: Aminoacyl-tRNA biosynthesis. Proteins placed by automatic annotation (unreviewed entries).

Sub-pathway: L-seryl-tRNA(Sec) from L-serine and tRNA(Sec)
Step 1 of 1: serine--tRNA ligase (EC 6.1.1.11). Genes: serS (F6I34_08815, A0A5N1BJ02)
  tRNA(Sec) + L-serine + ATP = L-seryl-tRNA(Sec) + AMP + diphosphate + H(+) [RHEA:42580]
  tRNA(Ser) + L-serine + ATP = L-seryl-tRNA(Ser) + AMP + diphosphate + H(+) [RHEA:12292]
